A KEGG organism pathway
Organism: Zalophus californianus (California sea lion) (Eukaryotes > Animals > Mammals > Carnivora)
Derived from the reference map by orthology, which does not show that the pathway is active here.

## Reaction sequence 1
1) beta-D-Glucose 6-phosphate => D-Glucono-1,5-lactone 6-phosphate. beta-D-Glucose 6-phosphate + NADP+ <=> D-Glucono-1,5-lactone 6-phosphate + NADPH + H+ (R02736, EC 1.1.1.363, 1.1.1.49). Catalysed by glucose-6-phosphate 1-dehydrogenase: G6PD (113930596); hexose-6-phosphate dehydrogenase: H6PD (113928523). Alternatively: beta-D-Glucose 6-phosphate + NAD+ <=> D-Glucono-1,5-lactone 6-phosphate + NADH + H+ (R10907, EC 1.1.1.363). Catalysed by glucose-6-phosphate 1-dehydrogenase: G6PD.
2) D-Glucono-1,5-lactone 6-phosphate => 6-Phospho-D-gluconate. D-Glucono-1,5-lactone 6-phosphate + H2O <=> 6-Phospho-D-gluconate (R02035, EC 3.1.1.31). Catalysed by 6-phosphogluconolactonase: PGLS (113918883); hexose-6-phosphate dehydrogenase: H6PD.
3) 6-Phospho-D-gluconate => D-Ribulose 5-phosphate. 6-Phospho-D-gluconate + NADP+ <=> D-Ribulose 5-phosphate + CO2 + NADPH + H+ (R01528, EC 1.1.1.44). Catalysed by 6-phosphogluconate dehydrogenase: PGD (113923523). Alternatively: 6-Phospho-D-gluconate + NAD+ <=> D-Ribulose 5-phosphate + CO2 + NADH + H+ (R10221, EC 1.1.1.343). Catalysed by 6-phosphogluconate dehydrogenase: PGD.
4) D-Ribulose 5-phosphate <=> D-Xylulose 5-phosphate (R01529, EC 5.1.3.1). Catalysed by ribulose-phosphate 3-epimerase: RPE (113920247).
5) From the product of step 3: D-Ribulose 5-phosphate <=> D-Ribose 5-phosphate. D-Ribose 5-phosphate <=> D-Ribulose 5-phosphate (R01056, EC 5.3.1.6). Catalysed by ribose 5-phosphate isomerase A: RPIA (113938604).
6) D-Ribose 5-phosphate + D-Xylulose 5-phosphate <=> Sedoheptulose 7-phosphate + D-Glyceraldehyde 3-phosphate. Sedoheptulose 7-phosphate + D-Glyceraldehyde 3-phosphate <=> D-Ribose 5-phosphate + D-Xylulose 5-phosphate (R01641, EC 2.2.1.1). Catalysed by transketolase: TKT (113916356), TKTL2 (113924397), TKTL1 (113930187).
7) Sedoheptulose 7-phosphate + D-Glyceraldehyde 3-phosphate <=> D-Erythrose 4-phosphate + D-Fructose 6-phosphate (R08575, EC 2.2.1.2). Catalysed by transaldolase: TALDO1 (113914227).
8) D-Erythrose 4-phosphate + D-Xylulose 5-phosphate <=> D-Fructose 6-phosphate + D-Glyceraldehyde 3-phosphate. D-Fructose 6-phosphate + D-Glyceraldehyde 3-phosphate <=> D-Erythrose 4-phosphate + D-Xylulose 5-phosphate (R01067, EC 2.2.1.1). Catalysed by transketolase: TKT, TKTL2, TKTL1.
9) D-Fructose 6-phosphate <=> alpha-D-Glucose 6-phosphate. alpha-D-Glucose 6-phosphate <=> D-Fructose 6-phosphate (R13199, EC 5.3.1.9). Catalysed by glucose-6-phosphate isomerase: 113928437, GPI (113935736).
10) alpha-D-Glucose 6-phosphate <=> beta-D-Glucose 6-phosphate (R02739, EC 5.3.1.9). Catalysed by glucose-6-phosphate isomerase: 113928437, GPI.

## Further reactions
* D-Fructose 6-phosphate => D-Fructose 1,6-bisphosphate. ATP + D-Fructose 6-phosphate <=> ADP + D-Fructose 1,6-bisphosphate (R00756, EC 2.7.1.11). Catalysed by 6-phosphofructokinase 1: PFKL (113918156), PFKM (113921715), PFKP (113922984).
* D-Fructose 1,6-bisphosphate <=> D-Glyceraldehyde 3-phosphate. D-Fructose 1,6-bisphosphate <=> Glycerone phosphate + D-Glyceraldehyde 3-phosphate (R01068, EC 4.1.2.13). Catalysed by fructose-bisphosphate aldolase, class I: ALDOA (113932396), ALDOB (113934953), ALDOC (113939611).
* D-Ribose 5-phosphate <=> 5-Phospho-alpha-D-ribose 1-diphosphate. ATP + D-Ribose 5-phosphate <=> AMP + 5-Phospho-alpha-D-ribose 1-diphosphate (R01049, EC 2.7.6.1). Catalysed by ribose-phosphate pyrophosphokinase: PRPS1L1 (113911021), PRPS2 (113930702), PRPS1 (113931078).
* D-Fructose 1,6-bisphosphate => D-Fructose 6-phosphate. D-Fructose 1,6-bisphosphate + H2O <=> D-Fructose 6-phosphate + Orthophosphate (R00762, EC 3.1.3.11). Catalysed by fructose-1,6-bisphosphatase I: FBP1 (113935009), FBP2 (113935142).
* alpha-D-Glucose 6-phosphate <=> beta-D-Fructose 6-phosphate (R02740, EC 5.3.1.9). Catalysed by glucose-6-phosphate isomerase: 113928437, GPI.
* D-Gluconic acid => 6-Phospho-D-gluconate. ATP + D-Gluconic acid <=> ADP + 6-Phospho-D-gluconate (R01737, EC 2.7.1.12). Catalysed by gluconokinase: IDNK (113935144).
* D-Glycerate => 2-Phospho-D-glycerate. D-Glycerate + ATP <=> 2-Phospho-D-glycerate + ADP (R08572, EC 2.7.1.165). Catalysed by glycerate 2-kinase: GLYCTK (113916069).
* D-Glucono-1,5-lactone => D-Gluconic acid. D-Glucono-1,5-lactone + H2O <=> D-Gluconic acid (R01519, EC 3.1.1.17). Catalysed by gluconolactonase: 113925406, RGN (113930211).
* D-Ribose <=> D-Ribose 5-phosphate. ATP + D-Ribose <=> ADP + D-Ribose 5-phosphate (R01051, EC 2.7.1.15). Catalysed by ribokinase: RBKS (113938637).
* alpha-D-Ribose 1-phosphate <=> D-Ribose 5-phosphate (R01057, EC 5.4.2.2, 5.4.2.7). Catalysed by phosphoglucomutase: PGM1 (113935386); phosphoglucomutase / phosphopentomutase: PGM2 (113925182).
* Sedoheptulose => Sedoheptulose 7-phosphate. ATP + Sedoheptulose <=> ADP + Sedoheptulose 7-phosphate (R01844, EC 2.7.1.14). Catalysed by sedoheptulokinase: SHPK (113939150).
* 2-Deoxy-D-ribose 1-phosphate <=> 2-Deoxy-D-ribose 5-phosphate (R02749, EC 5.4.2.7). Catalysed by phosphoglucomutase / phosphopentomutase: PGM2.
* 2-Deoxy-D-ribose 5-phosphate <=> D-Glyceraldehyde 3-phosphate. 2-Deoxy-D-ribose 5-phosphate <=> D-Glyceraldehyde 3-phosphate + Acetaldehyde (R01066, EC 4.1.2.4). Catalysed by deoxyribose-phosphate aldolase: DERA (113923145).
* Deoxyribose <=> 2-Deoxy-D-ribose 5-phosphate. 2-Deoxy-D-ribose 5-phosphate + ADP <=> Deoxyribose + ATP (R02750, EC 2.7.1.15). Catalysed by ribokinase: RBKS.

Name of this pathway: Pentose phosphate pathway - Zalophus californianus (California sea lion)
KEGG pathway zca00030
Class: Metabolism > Carbohydrate metabolism

## Modules complete in this genome
* Pentose phosphate pathway (Pentose phosphate cycle) (M00004)
* PRPP biosynthesis, ribose-5P => PRPP (M00005)
* Pentose phosphate pathway, oxidative phase, glucose-6P => ribulose-5P (M00006)
* Pentose phosphate pathway, non-oxidative phase, fructose-6P => ribose-5P (M00007)
